Organism: Setaria viridis
Source: MapMan bin assignment (PLAZA 5.0)

MUS81-dependent (3):
- LOC117857761 (crossover junction endonuclease MUS81)
- LOC117855112 (crossover junction endonuclease MUS81)
- LOC117862500 (crossover junction endonuclease EME1)

MUS81-independent (4):
LOC117843485, LOC117845423, LOC117851711, Sevir.1G114200

Holliday junction resolvase (1):
LOC117842963

Holliday junction resolvase (1):
- LOC117859804 (single-strand DNA endonuclease 1)

MapMan bin: Cell cycle organisation > mitosis and meiosis > meiotic recombination > meiotic crossover > class II interference-insensitive crossover pathway
Identifier: 13.3.5.5.2
Parent bin: Cell cycle organisation > mitosis and meiosis > meiotic recombination > meiotic crossover
Child terms with annotated genes: Cell cycle organisation > mitosis and meiosis > meiotic recombination > meiotic crossover > class II interference-insensitive crossover pathway > MUS81-dependent pathway (3); Cell cycle organisation > mitosis and meiosis > meiotic recombination > meiotic crossover > class II interference-insensitive crossover pathway > MUS81-independent pathway (4); Cell cycle organisation > mitosis and meiosis > meiotic recombination > meiotic crossover > class II interference-insensitive crossover pathway > Holliday junction resolvase (GEN1) (1); Cell cycle organisation > mitosis and meiosis > meiotic recombination > meiotic crossover > class II interference-insensitive crossover pathway > Holliday junction resolvase (SEND1) (1)
